Nucleotide excision repair - Croceibacterium atlanticum
KEGG pathway aay03420
Organism: Croceibacterium atlanticum (Prokaryotes > Bacteria > Alphaproteobacteria > Croceibacterium)
The steps and any description are KEGG's general ones. This genome's genes are matched to them by orthology.
Class: Genetic Information Processing > Replication and repair

Nucleotide excision repair (NER) is a mechanism to recognize and repair bulky DNA damage caused by compounds, environmental carcinogens, and exposure to UV-light. In humans hereditary defects in the NER pathway are linked to at least three diseases: xeroderma pigmentosum (XP), Cockayne syndrome (CS), and trichothiodystrophy (TTD). The repair of damaged DNA involves at least 30 polypeptides within two different sub-pathways of NER known as transcription-coupled repair (TCR-NER) and global genome repair (GGR-NER). TCR refers to the expedited repair of lesions located in the actively transcribed strand of genes by RNA polymerase II (RNAP II). In GGR-NER the first step of damage recognition involves XPC-hHR23B complex together with XPE complex (in prokaryotes, uvrAB complex). The following steps of GGR-NER and TCR-NER are similar.

## Genes
  mfd (WYH_00691): Transcription-repair-coupling factor [K03723; EC 5.6.2.4]
  uvrA (WYH_00123): UvrABC system protein A [K03701]
  uvrB (WYH_03241): UvrABC system protein B [K03702]
  uvrC (WYH_01033): UvrABC system protein C [K03703]
  pcrA_1 (WYH_00182): ATP-dependent DNA helicase PcrA [K03657; EC 5.6.2.4]
  polA (WYH_02620): DNA polymerase I [K02335; EC 2.7.7.7]
  ligA_1 (WYH_00258): DNA ligase [K01972; EC 6.5.1.2]
